# Nitrogen metabolism - Bibersteinia trehalosi USDA-ARS-USMARC-189
KEGG pathway btrh00910
Organism: Bibersteinia trehalosi USDA-ARS-USMARC-189 (Prokaryotes > Bacteria > other Gammaproteobacteria > Bibersteinia)
Genes are placed on KEGG's reference pathway by orthology. The organism may not use every step.
Class: Metabolism > Energy metabolism

Dissimilatory nitrate reduction, nitrate => ammonia (module M00530, partly present):
Step 1: Nitrate => Nitrite. Nitrite + Acceptor + H2O <=> Nitrate + Reduced acceptor (R00798, EC 1.7.99.-). Catalysed by nitrate reductase (cytochrome): F543_6280; nitrate reductase (cytochrome), electron transfer subunit: F543_6310. Alternatively: 2 Ferrocytochrome + Nitrate <=> 2 Ferricytochrome + Nitrite + H2O (R03071, EC 1.9.6.1). Catalysed by nitrate reductase (cytochrome): F543_6280.
Step 2: Nitrite => Ammonia. Ammonia + 2 H2O + 6 Ferricytochrome c <=> Nitrite + 6 Ferrocytochrome c + 6 H+ (R05712, EC 1.7.2.2). Catalysed by nitrite reductase (cytochrome c-552): F543_19050.

Further reactions:
* Ammonia => L-Glutamine. ATP + L-Glutamate + Ammonia <=> ADP + Orthophosphate + L-Glutamine (R00253, EC 6.3.1.2). Catalysed by glutamine synthetase: F543_2500.
* L-Glutamate <=> Ammonia. L-Glutamate + NADP+ + H2O <=> 2-Oxoglutarate + Ammonia + NADPH + H+ (R00248, EC 1.4.1.4). Catalysed by glutamate dehydrogenase (NADP+): F543_13250.
* CO2 => HCO3-. HCO3- + H+ <=> CO2 + H2O (R10092, EC 4.2.1.1). Catalysed by carbonic anhydrase: F543_13810.
